DUMP biosynthesis in Sylvia borin

Class: Pyrimidine metabolism. Proteins placed by automatic annotation (unreviewed entries).

Sub-pathway: dUMP from dCTP (dUTP route)
Step 2 of 2: dUTP diphosphatase (EC 3.6.1.23). Genes: Dut (SYLBOR_R13264, A0A7L1F9X5)
  dUTP + H2O = dUMP + diphosphate + H(+) [RHEA:10248]
